A KEGG organism pathway
Organism: Vibrio crassostreae (Prokaryotes > Bacteria > other Gammaproteobacteria > Vibrio)
Projected from a reference pathway through KEGG orthologs, so not all of it need apply to this organism.

Interactions and regulation (reference wiring, genes placed by orthology):
IS519_06060 [cheA] activates cheY/IS519_00925 [cheY], IS519_06055 [cheB] and IS519_15870 [cheV]/IS519_19115 [cheV]/IS519_06280 [cheV] by phosphorylation.
IS519_06055 [cheB] activates and inhibits IS519_15350 [mcp] group (IS519_15350 [mcp], IS519_15990 [mcp], IS519_18585 [mcp], IS519_18660 [mcp], IS519_19130 [mcp], IS519_19710 [mcp], IS519_20885 [mcp], IS519_24320 [mcp], IS519_24345 [mcp], IS519_00405 [mcp], IS519_01455 [mcp], IS519_02060 [mcp], IS519_02735 [mcp], IS519_03490 [mcp], IS519_03945 [mcp], IS519_04545 [mcp], IS519_05030 [mcp], IS519_08240 [mcp], IS519_09145 [mcp], IS519_12685 [mcp], IS519_00820 [mcp], IS519_23850 [mcp], IS519_02000 [mcp]) and IS519_23205 [aer] by demethylation.
IS519_23205 [aer] activates the complex of IS519_06040 [cheW]/IS519_06045 [cheW] + IS519_06060 [cheA].
IS519_15350 [mcp] group activates the complex of IS519_06040 [cheW]/IS519_06045 [cheW] + IS519_06060 [cheA].
cheY/IS519_00925 [cheY] acts indirectly on the complex of fliN/IS519_17140 [fliN] + fliM + fliG.
The complex of fliN/IS519_17140 [fliN] + fliM + fliG acts indirectly on the complex of motA/pomA + IS519_14225 [motB]/IS519_16990 [motB].
IS519_06275 [cheR] activates and inhibits IS519_15350 [mcp] group and IS519_23205 [aer] by methylation.
IS519_06065 [cheZ] inhibits cheY/IS519_00925 [cheY] by dephosphorylation.
IS519_08920 [cheX] inhibits cheY/IS519_00925 [cheY] by dephosphorylation.
fliN/IS519_17140 [fliN] inhibits cheY/IS519_00925 [cheY] by dephosphorylation.
Maltose activates malE.
D-Ribose activates rbsB/IS519_22225 [rbsB].

Genes:
IS519_15350: methyl-accepting chemotaxis protein [K03406]
IS519_15990: methyl-accepting chemotaxis protein [K03406]
IS519_18585: methyl-accepting chemotaxis protein [K03406]
IS519_18660: methyl-accepting chemotaxis protein [K03406]
IS519_19130: methyl-accepting chemotaxis protein [K03406]
IS519_19710: methyl-accepting chemotaxis protein [K03406]
IS519_20885: methyl-accepting chemotaxis protein [K03406]
IS519_24320: cache domain-containing protein [K03406]
IS519_24345: methyl-accepting chemotaxis protein [K03406]
IS519_00405: methyl-accepting chemotaxis protein [K03406]
IS519_01455: methyl-accepting chemotaxis protein [K03406]
IS519_02060: methyl-accepting chemotaxis protein [K03406]
IS519_02735: methyl-accepting chemotaxis protein [K03406]
IS519_03490: methyl-accepting chemotaxis protein [K03406]
IS519_03945: HAMP domain-containing protein [K03406]
IS519_04545: methyl-accepting chemotaxis protein [K03406]
IS519_05030: methyl-accepting chemotaxis protein [K03406]
IS519_08240: methyl-accepting chemotaxis protein [K03406]
IS519_09145: methyl-accepting chemotaxis protein [K03406]
IS519_12685: cache domain-containing protein [K03406]
IS519_00820: methyl-accepting chemotaxis protein [K03406]
IS519_23850: methyl-accepting chemotaxis protein [K03406]
IS519_02000: methyl-accepting chemotaxis protein [K03406]
IS519_23205: methyl-accepting chemotaxis protein [K03776]
malE (IS519_18675): maltose/maltodextrin ABC transporter substrate-binding protein MalE [K10108]
IS519_22225: substrate-binding domain-containing protein [K10439]
rbsB (IS519_22685): ribose ABC transporter substrate-binding protein RbsB [K10439]
IS519_06060: chemotaxis protein CheA [K03407; EC 2.7.13.3]
IS519_06040: chemotaxis protein CheW [K03408]
IS519_06045: chemotaxis protein CheW [K03408]
IS519_00925: response regulator [K03413]
cheY (IS519_06070): chemotaxis response regulator CheY [K03413]
IS519_06065: protein phosphatase CheZ [K03414]
IS519_08920: chemotaxis protein CheX [K03409]
IS519_06055: chemotaxis response regulator protein-glutamate methylesterase [K03412; EC 3.1.1.61, 3.5.1.44]
IS519_15870: chemotaxis protein CheV [K03415]
IS519_19115: chemotaxis protein CheV [K03415]
IS519_06280: chemotaxis protein CheV [K03415]
IS519_06275: protein-glutamate O-methyltransferase [K00575; EC 2.1.1.80]
fliG (IS519_06155): flagellar motor switch protein FliG [K02410]
fliG (IS519_17060): flagellar motor switch protein FliG [K02410]
fliM (IS519_06125): flagellar motor switch protein FliM [K02416]
fliN (IS519_06120): flagellar motor switch protein FliN [K02417]
IS519_17140: FliM/FliN family flagellar motor switch protein [K02417]
motA (IS519_16995): flagellar motor stator protein MotA [K02556]
pomA (IS519_14220): flagellar motor protein PomA [K02556]
IS519_14225: flagellar motor protein MotB [K02557]
IS519_16990: OmpA family protein [K02557]

This pathway is Bacterial chemotaxis - Vibrio crassostreae.
KEGG pathway vcra02030
Class: Cellular Processes > Cell motility

Chemotaxis is the process by which cells sense chemical gradients in their environment and then move towards more favorable conditions. In chemotaxis, events at the receptors control autophosphorylation of the CheA histidine kinase, and the phosphohistidine is the substrate for the response regulator CheY, which catalyzes the transfer of the phosphoryl group to a conserved aspartate. The resulting CheY-P can interact with the switch mechanism in the motor. This interaction causes a change in behavior, such as in direction or speed of rotation of flagella.
